Bacterial chemotaxis - Pontivivens ytuae
KEGG pathway poz02030
Organism: Pontivivens ytuae (Prokaryotes > Bacteria > Alphaproteobacteria > Pontivivens)
Genes are placed on KEGG's reference pathway by orthology. The organism may not use every step.
Class: Cellular Processes > Cell motility

Interactions and regulation (reference wiring, genes placed by orthology)
  I0K15_11200 [cheA] activates I0K15_11175 [cheY]/I0K15_11205 [cheY] and cheB/I0K15_19180 [cheBR] by phosphorylation.
  cheB/I0K15_19180 [cheBR] activates and inhibits I0K15_00235 [mcp]/I0K15_06095 [mcp]/I0K15_20205 [mcp] by demethylation.
  I0K15_00235 [mcp]/I0K15_06095 [mcp]/I0K15_20205 [mcp] activates the complex of I0K15_11195 [cheW] + I0K15_11200 [cheA].
  I0K15_11175 [cheY]/I0K15_11205 [cheY] acts indirectly on the complex of I0K15_15455 [fliN] + I0K15_15055 [fliM] + I0K15_15445 [fliG].
  The complex of I0K15_15455 [fliN] + I0K15_15055 [fliM] + I0K15_15445 [fliG] acts indirectly on the complex of motA + I0K15_15060 [motB].
  I0K15_11185 [cheD] activates I0K15_00235 [mcp]/I0K15_06095 [mcp]/I0K15_20205 [mcp].
  I0K15_11190 [cheR]/I0K15_19180 [cheBR] activates and inhibits I0K15_00235 [mcp]/I0K15_06095 [mcp]/I0K15_20205 [mcp] by methylation.
  I0K15_15455 [fliN] inhibits I0K15_11175 [cheY]/I0K15_11205 [cheY] by dephosphorylation.
  Maltose activates malE.
  D-Ribose activates I0K15_10685 [rbsB].

Genes
  I0K15_00235: HAMP domain-containing protein [K03406]
  I0K15_06095: methyl-accepting chemotaxis protein [K03406]
  I0K15_20205: hypothetical protein [K03406]
  malE (I0K15_13190): maltose/maltodextrin ABC transporter substrate-binding protein MalE [K10108]
  I0K15_10685: substrate-binding domain-containing protein [K10439]
  I0K15_11200: chemotaxis protein CheA [K03407; EC 2.7.13.3]
  I0K15_11195: purine-binding chemotaxis protein CheW [K03408]
  I0K15_11175: response regulator [K03413]
  I0K15_11205: response regulator [K03413]
  cheB (I0K15_11180): chemotaxis-specific protein-glutamate methyltransferase CheB [K03412; EC 3.1.1.61, 3.5.1.44]
  I0K15_19180: chemotaxis protein CheR [K13924; EC 2.1.1.80, 3.1.1.61]
  I0K15_11185: chemotaxis protein CheD [K03411; EC 3.5.1.44]
  I0K15_11190: chemotaxis protein [K00575; EC 2.1.1.80]
  I0K15_15445: hypothetical protein [K02410]
  I0K15_15055: FliM/FliN family flagellar motor switch protein [K02416]
  I0K15_15455: FliM/FliN family flagellar motor switch protein [K02417]
  motA (I0K15_15485): flagellar motor stator protein MotA [K02556]
  I0K15_15060: chemotaxis protein MotB [K02557]
